Pathway: Amino sugar and nucleotide sugar metabolism - Streptomyces qinzhouensis
KEGG pathway sqz00520
Organism: Streptomyces qinzhouensis (Prokaryotes > Bacteria > Actinomycetota > Streptomyces)
Projected from a reference pathway through KEGG orthologs, so not all of it need apply to this organism.
Class: Metabolism > Glycan biosynthesis and metabolism

UDP-MurNAc biosynthesis, Fru-6P => UDP-MurNAc (module M00995, complete in this genome)
Step 1: D-Fructose 6-phosphate => D-Glucosamine 6-phosphate. L-Glutamine + D-Fructose 6-phosphate <=> L-Glutamate + D-Glucosamine 6-phosphate (R00768, EC 2.6.1.16). Catalysed by glutamine---fructose-6-phosphate transaminase (isomerizing): glmS (FQU76_10340), glmS (FQU76_20915), FQU76_23260.
Step 2: D-Glucosamine 6-phosphate <=> alpha-D-Glucosamine 1-phosphate. alpha-D-Glucosamine 1-phosphate <=> D-Glucosamine 6-phosphate (R02060, EC 5.4.2.10). Catalysed by phosphoglucosamine mutase: FQU76_20880.
Step 3: alpha-D-Glucosamine 1-phosphate => N-Acetyl-alpha-D-glucosamine 1-phosphate. Acetyl-CoA + alpha-D-Glucosamine 1-phosphate <=> CoA + N-Acetyl-alpha-D-glucosamine 1-phosphate (R05332, EC 2.3.1.157). Catalysed by bifunctional UDP-N-acetylglucosamine pyrophosphorylase / glucosamine-1-phosphate N-acetyltransferase: glmU (FQU76_12290).
Step 4: N-Acetyl-alpha-D-glucosamine 1-phosphate => UDP-N-acetyl-alpha-D-glucosamine. UTP + N-Acetyl-alpha-D-glucosamine 1-phosphate <=> Diphosphate + UDP-N-acetyl-alpha-D-glucosamine (R00416, EC 2.7.7.23). Catalysed by bifunctional UDP-N-acetylglucosamine pyrophosphorylase / glucosamine-1-phosphate N-acetyltransferase: glmU.
Step 5: UDP-N-acetyl-alpha-D-glucosamine => UDP-N-acetyl-3-(1-carboxyvinyl)-D-glucosamine. Phosphoenolpyruvate + UDP-N-acetyl-alpha-D-glucosamine <=> UDP-N-acetyl-3-(1-carboxyvinyl)-D-glucosamine + Orthophosphate (R00660, EC 2.5.1.7). Catalysed by UDP-N-acetylglucosamine 1-carboxyvinyltransferase: murA (FQU76_11090), FQU76_15365, FQU76_26900.
Step 6: UDP-N-acetyl-3-(1-carboxyvinyl)-D-glucosamine => UDP-N-acetylmuramate. UDP-N-acetylmuramate + NAD+ <=> UDP-N-acetyl-3-(1-carboxyvinyl)-D-glucosamine + NADH + H+ (R03191, EC 1.3.1.98). Catalysed by UDP-N-acetylmuramate dehydrogenase: FQU76_20495. Alternatively: UDP-N-acetylmuramate + NADP+ <=> UDP-N-acetyl-3-(1-carboxyvinyl)-D-glucosamine + NADPH + H+ (R03192, EC 1.3.1.98). Catalysed by UDP-N-acetylmuramate dehydrogenase: FQU76_20495.

GDP-D-Rha4N biosynthesis, Fru-6P => GDP-D-Rha4N (module M01006, complete in this genome)
Step 1: D-Fructose 6-phosphate <=> D-Mannose 6-phosphate. D-Mannose 6-phosphate <=> D-Fructose 6-phosphate (R00772, EC 5.3.1.8). Catalysed by mannose-6-phosphate isomerase: manA (FQU76_11390).
Step 2: D-Mannose 6-phosphate <=> D-Mannose 1-phosphate (R01818, EC 5.4.2.8). Catalysed by phosphomannomutase: FQU76_11405, FQU76_21665; mannose-1-phosphate guanylyltransferase / phosphomannomutase: FQU76_03740.
Step 3: D-Mannose 1-phosphate <=> GDP-mannose. GTP + D-Mannose 1-phosphate <=> Diphosphate + GDP-mannose (R00885, EC 2.7.7.13). Catalysed by mannose-1-phosphate guanylyltransferase / phosphomannomutase: FQU76_03740.
Step 4: GDP-mannose => GDP-4-dehydro-6-deoxy-D-mannose. GDP-mannose <=> GDP-4-dehydro-6-deoxy-D-mannose + H2O (R00888, EC 4.2.1.47). Catalysed by GDPmannose 4,6-dehydratase: FQU76_30595.
Step 5: GDP-4-dehydro-6-deoxy-D-mannose => GDP-4-amino-4,6-dideoxy-alpha-D-mannose. GDP-4-amino-4,6-dideoxy-alpha-D-mannose + 2-Oxoglutarate <=> GDP-4-dehydro-6-deoxy-D-mannose + L-Glutamate (R10460, EC 2.6.1.102). Catalysed by perosamine synthetase: FQU76_30665.

UDP-Gal biosynthesis, Gal => UDP-Gal (module M00554, complete in this genome)
Step 1: alpha-D-Galactose => alpha-D-Galactose 1-phosphate. ATP + alpha-D-Galactose <=> ADP + alpha-D-Galactose 1-phosphate (R01092, EC 2.7.1.6). Catalysed by galactokinase: galK (FQU76_12350).
Step 2: alpha-D-Galactose 1-phosphate <=> UDP-alpha-D-galactose. UDP-glucose + alpha-D-Galactose 1-phosphate <=> D-Glucose 1-phosphate + UDP-alpha-D-galactose (R00955, EC 2.7.7.12). Catalysed by UDPglucose--hexose-1-phosphate uridylyltransferase: galT (FQU76_12360).

UDP-Glc biosynthesis, Glc => UDP-Glc (module M00549, partly present)
Step 1: alpha-D-Glucose => alpha-D-Glucose 6-phosphate. ATP + alpha-D-Glucose <=> ADP + alpha-D-Glucose 6-phosphate (R01786, EC 2.7.1.2). Catalysed by glucokinase: FQU76_02100, FQU76_07230, FQU76_14275, FQU76_28005. Alternatively: Polyphosphate + alpha-D-Glucose <=> Polyphosphate + alpha-D-Glucose 6-phosphate (R02189, EC 2.7.1.63). Catalysed by polyphosphate glucokinase: FQU76_22560.
Step 2: alpha-D-Glucose 6-phosphate <=> D-Glucose 1-phosphate. Reaction R00959. No gene is listed for this step.
Step 3: D-Glucose 1-phosphate <=> UDP-glucose. UTP + D-Glucose 1-phosphate <=> Diphosphate + UDP-glucose (R00289, EC 2.7.7.9). Catalysed by UTP--glucose-1-phosphate uridylyltransferase: galU (FQU76_12715).

Further reactions
* UDP-glucose => UDP-glucuronate. UDP-glucose + H2O + 2 NAD+ <=> UDP-glucuronate + 2 NADH + 2 H+ (R00286, EC 1.1.1.22). Catalysed by UDPglucose 6-dehydrogenase: FQU76_11515, FQU76_28890.
* UDP-glucose <=> UDP-alpha-D-galactose (R00291, EC 5.1.3.2). Catalysed by UDP-glucose 4-epimerase: galE (FQU76_12355), FQU76_19760, galE (FQU76_29260).
* D-Glucosamine 6-phosphate => D-Fructose 6-phosphate. D-Glucosamine 6-phosphate + H2O <=> D-Fructose 6-phosphate + Ammonia (R00765, EC 3.5.99.6). Catalysed by glucosamine-6-phosphate deaminase: nagB (FQU76_01765).
* Chitin => N-Acetyl-D-glucosamine. Chitin + H2O <=> N-Acetyl-D-glucosamine + Chitin (R01206, EC 3.2.1.14). Catalysed by chitinase: FQU76_10525, FQU76_15755, FQU76_19885, FQU76_21275, FQU76_22600, FQU76_23850, FQU76_31410.
* N-Acetyl-D-glucosamine 6-phosphate => D-Glucosamine 6-phosphate. N-Acetyl-D-glucosamine 6-phosphate + H2O <=> D-Glucosamine 6-phosphate + Acetate (R02059, EC 3.5.1.25). Catalysed by N-acetylglucosamine-6-phosphate deacetylase: nagA (FQU76_14280).
* N-Acetyl-D-glucosamine => N-Acetyl-D-glucosamine 6-phosphate. Protein N(pi)-phospho-L-histidine + N-Acetyl-D-glucosamine <=> Protein histidine + N-Acetyl-D-glucosamine 6-phosphate (R05199, EC 2.7.1.193). Catalysed by sugar PTS system EIIA component: FQU76_03770; N-acetylglucosamine PTS system EIICBA or EIICB component: FQU76_10735, FQU76_10740.
* Chitin => Chitobiose. Chitin + H2O <=> Chitobiose + Chitin (R02334, EC 3.2.1.14). Catalysed by chitinase: FQU76_10525, FQU76_15755, FQU76_19885, FQU76_21275, FQU76_22600, FQU76_23850, FQU76_31410.
* Chitobiose => N-Acetyl-D-glucosamine. Chitobiose + H2O <=> 2 N-Acetyl-D-glucosamine (R00022, EC 3.2.1.52). Catalysed by beta-N-acetylhexosaminidase: FQU76_10200, FQU76_23255; hexosaminidase: FQU76_10325, FQU76_11060, FQU76_21420.
* N-Acetylmuramic acid 6-phosphate <=> N-Acetyl-D-glucosamine 6-phosphate. (R)-Lactate + N-Acetyl-D-glucosamine 6-phosphate <=> N-Acetylmuramic acid 6-phosphate + H2O (R08555, EC 4.2.1.126). Catalysed by N-acetylmuramic acid 6-phosphate etherase: murQ (FQU76_14050).
* N-Acetylmuramate => N-Acetylmuramic acid 6-phosphate. N-Acetylmuramate + Protein N(pi)-phospho-L-histidine <=> N-Acetylmuramic acid 6-phosphate + Protein histidine (R08559, EC 2.7.1.192). Catalysed by sugar PTS system EIIA component: FQU76_03770.
* alpha-D-Glucose 6-phosphate <=> beta-D-Fructose 6-phosphate (R02740, EC 5.3.1.9). Catalysed by glucose-6-phosphate isomerase: FQU76_06315.
* alpha-D-Glucose 6-phosphate <=> D-Fructose 6-phosphate (R13199, EC 5.3.1.9). Catalysed by glucose-6-phosphate isomerase: FQU76_06315.
* D-Glucose 1-phosphate <=> CDP-glucose. CTP + D-Glucose 1-phosphate <=> Diphosphate + CDP-glucose (R00956, EC 2.7.7.33). Catalysed by glucose-1-phosphate cytidylyltransferase: FQU76_01485.
* GDP-mannose => GDP-D-mannuronate. GDP-mannose + H2O + 2 NAD+ <=> GDP-D-mannuronate + 2 NADH + 2 H+ (R00880, EC 1.1.1.132). Catalysed by GDP-mannose 6-dehydrogenase: FQU76_01535.
* D-Fructose => D-Fructose 6-phosphate. ATP + D-Fructose <=> ADP + D-Fructose 6-phosphate (R00760, EC 2.7.1.4). Catalysed by fructokinase: FQU76_06390.
* D-Glucose => alpha-D-Glucose 6-phosphate. Protein N(pi)-phospho-L-histidine + D-Glucose <=> Protein histidine + alpha-D-Glucose 6-phosphate (R02738, EC 2.7.1.199). Catalysed by sugar PTS system EIIA component: FQU76_03770.

Modules complete in this genome
* UDP-Gal biosynthesis, Gal => UDP-Gal (M00554)
* UDP-GlcNAc biosynthesis, prokaryotes, Fru-6P => UDP-GlcNAc (M00909)
* UDP-MurNAc biosynthesis, Fru-6P => UDP-MurNAc (M00995)
* GDP-D-Rha4N biosynthesis, Fru-6P => GDP-D-Rha4N (M01006)
* GDP-Man biosynthesis, Fru-6P => GDP-Man (M01000)
